Prevotella ruminicola 23

Carbohydrate-active enzymes of this genome, by CAZy family (locus or protein name [GenBank protein]).
Taxonomy ID: 264731
Lineage: cellular organisms; Bacteria; FCB group; Bacteroidota/Chlorobiota group; Bacteroidota; Bacteroidia; Bacteroidales; Prevotellaceae; Xylanibacter; Xylanibacter ruminicola
Glycoside Hydrolases (GH) in 135 proteins; GlycosylTransferases (GT) in 61 proteins; Polysaccharide Lyases (PL) in 4 proteins; Carbohydrate Esterases (CE) in 16 proteins; Carbohydrate-Binding Modules (CBM) in 17 proteins

GH2
  PRU_0692 [ADE81742.1]
  PRU_2769 [ADE82375.1]
  PRU_2313 [ADE82717.1]
  PRU_0394 [ADE83122.1]
  PRU_1522 [ADE83643.1]
  PRU_1079 [ADE81438.1]
  PRU_1593 [ADE81793.1]
  PRU_1470 [ADE82591.1]
  PRU_0693 (LacZ) [ADE82782.1]
GH3
  β-xylosidase / α-L-arabinofuranosidase (Xyl3A; PRU_2730) [ACN78955.1]
  PRU_2590 [ADE81332.1]
  PRU_1812 [ADE81554.1]
  PRU_2786 [ADE81565.1]
  PRU_2312 [ADE81919.1]
  PRU_0416 (BglX) [ADE82486.1]
  PRU_2693 [ADE82797.1]
  PRU_1956 [ADE83352.1]
  PRU_1940 [ADE83440.1]
  PRU_2655 [ADE83597.1]
  PRU_1167 [ADE83756.1]
  PRU_0656 [ADE83076.1]
GH5
  endo-β-1,4-glucanase (PRU_1856) [ADE83057.1]
  PRU_2706 [ADE82202.1]
  PRU_2516 [ADE83642.1]
GH5+CBM72
  xylanase / endoglucanase (PRU_2231) [AAC36862.1]
GH8
  PRU_1268 [ADE81668.1]
GH9
  PRU_2222 [ADE81014.1]
GH10
  PRU_1242 [ADE83221.1]
GH10+CBM48+CEnc
  bifunctional endo-β-1,4-xylanase / ferulic acid esterase (PRU_2728) [ACN78954.1]
GH10+GH10
  PRU_2739 [ADE81777.1]
GH13
  PRU_0676 [ADE81408.1]
  PRU_2700 [ADE82008.1]
  PRU_2685 [ADE83209.1]
  PRU_1305 [ADE81350.1]
  PRU_2749 (probable fragment) [ADE82909.1]
GH16
  PRU_2384 [ADE81307.1]
  PRU_1953 [ADE81965.1]
GH18+GH78
  PRU_1162 [ADE83742.1]
GH20
  PRU_1156 [ADE81080.1]
  PRU_1157 [ADE83103.1]
GH23
  PRU_0391 [ADE82116.1]
GH23+CBM50
  PRU_0014 [ADE82667.1]
GH24
  PRU_1883 [ADE83110.1]
GH25
  PRU_0878 [ADE82463.1]
  PRU_0793 [ADE83319.1]
  PRU_0728 [ADE81892.1]
GH27+CBM35
  PRU_2377 [ADE82935.1]
GH28
  PRU_1469 [ADE81705.1]
  PRU_2609 [ADE82966.1]
  PRU_2760 [ADE81493.1]
GH28+GH105
  PRU_1461 [ADE82894.1]
GH28+GH43+CBM91
  PRU_2307 [ADE83743.1]
GH29
  α-L-fucosidase (B07; PRU_1164) [ADE82141.1]
  PRU_2780 [ADE82672.1]
  PRU_1166 [ADE82763.1]
GH31
  PRU_1795 [ADE81187.1]
  PRU_2182 [ADE81687.1]
  PRU_2745 [ADE82590.1]
  PRU_1865 [ADE82775.1]
  PRU_2184 [ADE83602.1]
  PRU_2232 [ADE83713.1]
GH32
  PRU_2276 [ADE82768.1]
  PRU_2275 [ADE83520.1]
GH35
  PRU_1568 [ADE81979.1]
GH35+CBM32
  PRU_0082 [ADE83089.1]
GH36
  PRU_2514 [ADE81486.1]
GH38
  PRU_2181 [ADE82444.1]
GH39
  PRU_0449 [ADE82856.1]
GH43
  PRU_2072 [ADE81245.1]
  PRU_2597 [ADE81401.1]
  PRU_2672 [ADE81768.1]
  PRU_2673 [ADE82187.1]
  PRU_2076 [ADE83050.1]
  PRU_0269 [ADE83403.1]
  PRU_2308 [ADE82976.1]
  PRU_0868 [ADE83202.1]
  PRU_2063 [ADE83588.1]
  PRU_1140 [ADE83676.1]
GH43+CBM13
  PRU_2701 [ADE82026.1]
GH43+CBM6
  PRU_2702 [ADE82665.1]
GH43+CBM6+GH43+CBM6
  PRU_2744 [ADE81813.1]
GH43+CBM91
  PRU_2680 [ADE83747.1]
  PRU_2674 [ADE83033.1]
  PRU_1864 [ADE83625.1]
GH43+GH43
  PRU_2437 [ADE83310.1]
GH51
  PRU_0418 [ADE81534.1]
  PRU_2606 [ADE81803.1]
  PRU_0511 [ADE83294.1]
  PRU_0524 [ADE83561.1]
  PRU_1622 [ADE81049.1]
  PRU_0525 [ADE81175.1]
  PRU_0465 [ADE81862.1]
GH53
  PRU_2676 [ADE81415.1]
  PRU_1929 [ADE83762.1]
GH57
  PRU_1659 [ADE82175.1]
GH67
  PRU_0081 [ADE82923.1]
GH73+CBM50+CBM50
  PRU_0979 [ADE83099.1]
GH76
  PRU_2715 [ADE81372.1]
GH89
  PRU_1852 [ADE81419.1]
GH92
  PRU_1159 [ADE81912.1]
  PRU_2591 [ADE82139.1]
  PRU_1165 [ADE82150.1]
  PRU_1168 [ADE83124.1]
  PRU_2711 [ADE83216.1]
  PRU_2178 [ADE83475.1]
  PRU_2365 [ADE81690.1]
  PRU_2593 [ADE81837.1]
GH94
  PRU_0153 [ADE82788.1]
GH95
  PRU_2729 [ADE82580.1]
  PRU_2351 [ADE81121.1]
GH97
  PRU_2314 [ADE81436.1]
  PRU_2838 [ADE81739.1]
  PRU_1635 [ADE82129.1]
  PRU_0117 [ADE82389.1]
  PRU_0270 [ADE83469.1]
  PRU_2750 (SusB) [ADE83522.1]
GH105
  PRU_2440 [ADE82673.1]
GH106
  PRU_1595 [ADE82941.1]
GH115
  PRU_2733 [ADE81569.1]
GH125
  PRU_2710 [ADE81717.1]
  PRU_1158 [ADE82677.1]
GH127
  PRU_0271 (fragment) [ADE81484.1]
  PRU_0268 [ADE82616.1]
GH130
  PRU_1725 [ADE81775.1]
GH146
  PRU_2607 [ADE81022.1]
GH154
  PRU_2443 [ADE82344.1]
GH182
  PRU_2075 [ADE83031.1]
GHnc
  PRU_1909 [ADE82372.1]
GT2
  PRU_2903 [ADE82407.1]
  PRU_1336 [ADE81039.1]
  PRU_1395 [ADE81076.1]
  PRU_0895 [ADE81151.1]
  PRU_2686 [ADE81225.1]
  PRU_0630 [ADE81288.1]
  PRU_1610 [ADE81515.1]
  PRU_0191 [ADE81982.1]
  PRU_1425 [ADE82258.1]
  PRU_1563 [ADE82754.1]
  PRU_1334 [ADE83092.1]
  PRU_1387 [ADE83409.1]
  PRU_1758 [ADE82174.1]
  PRU_1386 [ADE82192.1]
  PRU_2908 [ADE82244.1]
  PRU_1520 [ADE82687.1]
  PRU_1535 [ADE82830.1]
  PRU_1432 [ADE82870.1]
  PRU_1759 [ADE82924.1]
  PRU_1385 [ADE82958.1]
  PRU_0442 [ADE83102.1]
  PRU_2240 [ADE83200.1]
  PRU_1516 [ADE83757.1]
GT3
  PRU_0670 [ADE82699.1]
GT4
  PRU_2900 [ADE81205.1]
  PRU_1525 [ADE81412.1]
  PRU_1436 [ADE82017.1]
  PRU_1433 [ADE82060.1]
  PRU_2688 [ADE82234.1]
  PRU_0440 [ADE82350.1]
  PRU_1424 [ADE82857.1]
  PRU_1660 [ADE82863.1]
  PRU_1757 [ADE83215.1]
  PRU_0104 [ADE83275.1]
  PRU_1530 [ADE83436.1]
  PRU_0100 [ADE83542.1]
  PRU_0098 [ADE81139.1]
  PRU_1762 [ADE81716.1]
  PRU_1524 [ADE81869.1]
  PRU_1390 [ADE82505.1]
  PRU_0451 [ADE82634.1]
  PRU_1518 [ADE82973.1]
  PRU_1434 [ADE83241.1]
  PRU_1756 [ADE83699.1]
GT5
  PRU_0992 (fragment) [ADE83402.1]
GT9
  PRU_2564 [ADE81510.1]
GT11
  PRU_1335 [ADE81260.1]
GT19
  PRU_0019 (LpxB) [ADE83537.1]
GT28
  PRU_2332 (MurG) [ADE82097.1]
GT30
  PRU_2166 [ADE81144.1]
GT32
  PRU_1427 (possible fragment) [ADE81736.1]
GT35
  PRU_0671 (MalP) [ADE82151.1]
GT51
  PRU_1042 (MtgA) [ADE82296.1]
  PRU_0704 [ADE81110.1]
  PRU_0638 [ADE82824.1]
GT119
  PRU_1704 [ADE81053.1]
  PRU_2331 [ADE82243.1]
GT122
  PRU_0099 [ADE82409.1]
GTnc
  PRU_0681 [ADE82685.1]
  PRU_0091 [ADE83382.1]
  PRU_1764 [ADE83322.1]
PL1
  PRU_0496 [ADE83376.1]
PL10
  PRU_1903 (PelA) [ADE81193.1]
PL11
  PRU_1571 [ADE82671.1]
PL33
  PRU_2441 [ADE81006.1]
CE2
  PRU_2466 [ADE83543.1]
CE4
  PRU_1811 [ADE82543.1]
CE6+CBM48+CEnc
  PRU_2707 [ADE82678.1]
CE7
  PRU_2678 [ADE82554.1]
CE7+GH26
  PRU_1726 [ADE83298.1]
CE8
  PRU_0012 [ADE82952.1]
CE11
  PRU_0707 [ADE83477.1]
CE12
  PRU_1592 [ADE81025.1]
  PRU_0983 [ADE81126.1]
CE12+CE12
  PRU_1472 [ADE81450.1]
CE15
  PRU_2747 [ADE83410.1]
CE20
  PRU_2629 [ADE81564.1]
  PRU_2599 [ADE81487.1]
CEnc
  PRU_1101 [ADE82670.1]
CBM20+CBM20+GH77
  PRU_1371 [ADE81398.1]
CBM20+GH77
  PRU_2751 [ADE83753.1]
CBM32+GH2
  PRU_1163 [ADE81520.1]